Glycerol degradation via glycerol kinase pathway in Aspergillus brasiliensis CBS 101740

Class: Polyol metabolism. Proteins placed by automatic annotation (unreviewed entries).

Other members. Genes: ASPBRDRAFT_127109 (A0A1L9UHI2)
